Organism: Marinobacter profundi. Proteins placed by automatic annotation (unreviewed entries).

Sub-pathway: (S)-malate from isocitrate
Step 2 of 2: malate synthase (EC 2.3.3.9). Genes: glcB (CLH61_04640, A0A2G1UPG6)
  glyoxylate + acetyl-CoA + H2O = (S)-malate + CoA + H(+) [RHEA:18181]

Pathway: glyoxylate cycle (carbohydrate metabolism) in Marinobacter profundi.
